Nicotinate and nicotinamide metabolism in Thermoproteus tenax Kra 1
Subsystem of KBase model GCF_000253055.1, a genome-scale metabolic model of Thermoproteus tenax Kra 1. It holds 12 reactions and 12 genes.
The model file names no subsystems; reactions are grouped by the subsystem or pathway that their identifiers have in BiGG, VMH, KEGG or MetaCyc, so a group may be only a fragment of its pathway.

reaction | equation | compartment | EC | gene rule | PMID
rxn01646_c0: N-Ribosylnicotinamide:orthophosphate ribosyltransferase | Phosphate + N-Ribosylnicotinamide <=> H+ + Nicotinamide + Ribose 1-phosphate | cytosol | 2.4.2.1 | TTX_RS05035 | -
rxn00938_c0: Nicotinamide amidohydrolase | H2O + Nicotinamide => NH3 + Niacin | cytosol | 3.5.1.19, 3.5.1.4 | TTX_RS07040 | -
rxn01647_c0: Nicotinate D-ribonucleoside:orthophosphate ribosyltransferase | Phosphate + Nicotinate D-ribonucleoside <=> H+ + Niacin + Ribose 1-phosphate | cytosol | 2.4.2.1 | TTX_RS05035 | -
rxn01265_c0: Nicotinate D-ribonucleotide:diphosphate phosphoribosyltransferase | PPi + Nicotinate ribonucleotide <=> PRPP + Niacin | cytosol | 2.4.2.11 | TTX_RS02430 | -
rxn02402_c0: Nicotinate-nucleotide:pyrophosphate phosphoribosyltransferase (carboxylating) | H+ + PRPP + Quinolinate => CO2 + PPi + Nicotinate ribonucleotide | cytosol | 2.4.2.19 | nadC [TTX_RS01480] | -
rxn02155_c0: ATP:nicotinamide-nucleotide adenylyltransferase | ATP + Nicotinate ribonucleotide => PPi + Deamido-NAD | cytosol | 2.7.7.1, 2.7.7.18 | - | -
rxn00190_c0: Deamido-NAD+:L-glutamine amido-ligase (AMP-forming) | H2O + ATP + L-Glutamine + Deamido-NAD => NAD + PPi + AMP + L-Glutamate + 2 H+ | cytosol | 6.3.5.1 | TTX_RS03015 | -
rxn00138_c0: deamido-NAD+:ammonia ligase (AMP-forming) | ATP + NH3 + Deamido-NAD => NAD + PPi + AMP + 2 H+ | cytosol | 6.3.1.5, 6.3.5.1 | TTX_RS03020 and TTX_RS06140 | -
rxn00105_c0: ATP:nicotinamide-nucleotide adenylyltransferase | ATP + Nicotinamide ribonucleotide <=> NAD + PPi | cytosol | 2.7.7.1, 2.7.7.18 | TTX_RS01785 and TTX_RS07695 | -
rxn00077_c0: ATP:NAD+ 2'-phosphotransferase | ATP + NAD <=> NADP + ADP + H+ | cytosol | 2.7.1.23 | TTX_RS07815 | -
rxn00338_c0: L-aspartate:oxygen oxidoreductase | O2 + L-Aspartate => H2O2 + H+ + Iminoaspartate | cytosol | 1.4.3.16 | TTX_RS01485 | -
rxn02988_c0: glycerone phosphate:iminosuccinate alkyltransferase (cyclizing) | Glycerone-phosphate + Iminoaspartate => 2 H2O + Phosphate + Quinolinate | cytosol | 2.5.1.72 | nadA [TTX_RS01490] | -